Pathway: Chloroalkane and chloroalkene degradation - Leptospirillum ferrooxidans
KEGG pathway lfc00625
Organism: Leptospirillum ferrooxidans (Prokaryotes > Bacteria > Nitrospirota > Leptospirillum)
Derived from the reference map by orthology, which does not show that the pathway is active here.
Class: Metabolism > Xenobiotics biodegradation and metabolism

## Reactions
- trans-3-Chloro-2-propene-1-ol => trans-3-Chloroallyl aldehyde. trans-3-Chloro-2-propene-1-ol + NAD+ <=> trans-3-Chloroallyl aldehyde + NADH + H+ (R05233, EC 1.1.1.1). Catalysed by alcohol dehydrogenase, propanol-preferring: LFE_0427.
- cis-3-Chloro-2-propene-1-ol => cis-3-Chloroallyl aldehyde. cis-3-Chloro-2-propene-1-ol + NAD+ <=> cis-3-Chloroallyl aldehyde + NADH + H+ (R05234, EC 1.1.1.1). Catalysed by alcohol dehydrogenase, propanol-preferring: LFE_0427.
- Acetylene => Ethylene. Acetylene + Reduced ferredoxin + 2 H+ + ATP + H2O <=> Ethylene + Oxidized ferredoxin + ADP + Orthophosphate (R05496, EC 1.18.6.1). Catalysed by nitrogenase molybdenum-iron protein alpha chain: nifD (LFE_2397); nitrogenase iron protein NifH: nifH (LFE_2396); nitrogenase molybdenum-iron protein beta chain: nifK (LFE_2398).
